Mismatch repair - Acinetobacter indicus
KEGG pathway aid03430
Organism: Acinetobacter indicus (Prokaryotes > Bacteria > other Gammaproteobacteria > Acinetobacter)
Projected from a reference pathway through KEGG orthologs, so not all of it need apply to this organism.
Class: Genetic Information Processing > Replication and repair

Genes:
mutS (CTZ23_05710): DNA mismatch repair protein MutS [K03555]
mutL (CTZ23_08135): DNA mismatch repair endonuclease MutL [K03572]
CTZ23_13085: ATP-dependent helicase [K03657; EC 5.6.2.4]
CTZ23_05065: 3'-5' exonuclease [K10857; EC 3.1.11.-]
recJ (CTZ23_00695): single-stranded-DNA-specific exonuclease RecJ [K07462; EC 3.1.-.-]
ssb (CTZ23_00855): single-stranded DNA-binding protein [K03111]
CTZ23_05740: DNA polymerase III subunit alpha [K02337; EC 2.7.7.7]
CTZ23_00010: DNA polymerase III subunit beta [K02338; EC 2.7.7.7]
CTZ23_06150: DNA polymerase III subunit gamma/tau [K02343; EC 2.7.7.7]
holA (CTZ23_12690): DNA polymerase III subunit delta [K02340; EC 2.7.7.7]
CTZ23_08060: DNA polymerase III subunit delta' [K02341; EC 2.7.7.7]
CTZ23_04700: DNA polymerase III subunit epsilon [K14159; EC 3.1.26.4, 2.7.7.7]
CTZ23_14160: DNA polymerase III subunit chi [K02339; EC 2.7.7.7]
ligA (CTZ23_11430): NAD-dependent DNA ligase LigA [K01972; EC 6.5.1.2]
CTZ23_02650: Dam family site-specific DNA-(adenine-N6)-methyltransferase [K06223; EC 2.1.1.72]
